# Efferocytosis - Helicobacter hepaticus
KEGG pathway hhe04148
Organism: Helicobacter hepaticus (Prokaryotes > Bacteria > Campylobacterota > Helicobacter)
Genes are placed on KEGG's reference pathway by orthology. The organism may not use every step.
Class: Cellular Processes > Transport and catabolism

Genes
- HH_1007: ubiquinol cytochrome C oxidoreductase [K00411; EC 7.1.1.8]
- rocF (HH_1048): arginase [K01476; EC 3.5.3.1]
